Organism: Pseudohalocynthiibacter aestuariivivens RR4-35, genome GCF_011040495.1 (Alphaproteobacteria); 10 of 21 orthologous groups of one pathway present.

- TufA, Translation elongation factor EF-Tu, a GTPase (COG0050): G5B38_RS16590 (WP_165196847.1, 391 aa)
- Pth, Peptidyl-tRNA hydrolase (COG0193; EC 3.1.1.29): G5B38_RS13495 (WP_165195736.1, 229 aa)
- PrfA, Protein chain release factor RF1 (COG0216): G5B38_RS00680 (WP_165191945.1, 349 aa)
- Efp, Translation elongation factor P (EF-P)/translation initiation factor 5A (eIF-5A) (COG0231): G5B38_RS07525 (WP_165193736.1, 187 aa)
- Tsf, Translation elongation factor EF-Ts (COG0264): G5B38_RS02285 (WP_165192232.1, 290 aa)
- InfC, Translation initiation factor IF-3 (COG0290): G5B38_RS02760 (WP_241188279.1, 152 aa)
- FusA, Translation elongation factor EF-G, a GTPase (COG0480): G5B38_RS16680 (WP_165196875.1, 707 aa)
- InfB, Translation initiation factor IF-2, a GTPase (COG0532): G5B38_RS11655 (WP_165195089.1, 834 aa)
- PrfB, Protein chain release factor PrfB (COG1186): G5B38_RS04075 (WP_165192571.1, 374 aa), G5B38_RS11310 (WP_165194965.1, 140 aa)
- PrfC, Peptide chain release factor RF-3 (COG4108): G5B38_RS02910 (WP_165192348.1, 536 aa)
Not found in this genome: SUI1 (COG0023), InfA (COG0361), SUI2 (COG1093), GCD2 (COG1184), eRF1 (COG1503), GCD7 (COG1601), TIF6 (COG1976), EFB1 (COG2092), SelB (COG3276), TEF1 (COG5256), GCD11 (COG5257)

Pathway or system: Translation factors.
